Phylloquinone biosynthesis

Organism: Cicer arietinum
Source: Plant Reactome R-CAR-1119498; GO: phylloquinone biosynthetic process (GO:0042372)

Inferred computationally, by protein orthology, from the curated rice pathway; names of forms and residue numbers follow that pathway's proteins.

Part of: Cofactor biosyntheses

Steps:

Step 1. isochorismate synthase, plastid
Inputs: CRSM
Outputs: isochorismate
Compartment: plastid stroma
Catalysed by: Ca_24512, isochorismate synthase activity (EC 5.4.4.2)
Where:
  CRSM = chorismic acid
  isochorismate = isochorismic acid

Participating genes (1): Ca_24512